Organism: Labrys okinawensis. Proteins placed by automatic annotation (unreviewed entries).

Sub-pathway: L-homocysteine from O-succinyl-L-homoserine
Step 1 of 1. Genes: metZ (C5L14_24285, A0A2S9Q6U5)
  O-succinyl-L-homoserine + hydrogen sulfide = L-homocysteine + succinate [RHEA:27826]

Sub-pathway: L-homoserine from L-aspartate
Step 1 of 3: aspartate kinase (EC 2.7.2.4). Genes: C5L14_28260 (A0A2S9Q4I4)
  L-aspartate + ATP = 4-phospho-L-aspartate + ADP [RHEA:23776]
Step 2 of 3: aspartate-semialdehyde dehydrogenase (EC 1.2.1.11). Genes: asd (C5L14_21430, A0A2S9Q864)
  L-aspartate 4-semialdehyde + phosphate + NADP(+) = 4-phospho-L-aspartate + NADPH + H(+) [RHEA:24284]

Sub-pathway: L-methionine from L-homocysteine (MetH route)
Step 1 of 1: methionine synthase (EC 2.1.1.13). Genes: C5L14_13970 (A0A2S9QAS5)
  (6S)-5-methyl-5,6,7,8-tetrahydrofolate + L-homocysteine = (6S)-5,6,7,8-tetrahydrofolate + L-methionine [RHEA:11172]

Sub-pathway: O-acetyl-L-homoserine from L-homoserine
Step 1 of 1: homoserine O-acetyltransferase (EC 2.3.1.31). Genes: metAA (C5L14_13965, A0A2S9QAS1), metXA (C5L14_06670, A0A2S9QHX4)
  L-homoserine + acetyl-CoA = O-acetyl-L-homoserine + CoA [RHEA:13701]

Not placed at a step:
Other members. Genes: C5L14_15515 (A0A2S9QCF4)

Pathway: L-methionine biosynthesis via de novo pathway (amino-acid biosynthesis) in Labrys okinawensis.
